A KEGG organism pathway
Organism: Kluyveromyces lactis (Eukaryotes > Fungi > Ascomycetes > Saccharomycetes)
The steps and any description are KEGG's general ones. This genome's genes are matched to them by orthology.

Reactions:
* L-Aspartate => 4-Phospho-L-aspartate. ATP + L-Aspartate <=> ADP + 4-Phospho-L-aspartate (R00480, EC 2.7.2.4). Catalysed by aspartate kinase: KLLA0_F27599g.
* Sulfate => Adenylyl sulfate. ATP + Sulfate <=> Diphosphate + Adenylyl sulfate (R00529, EC 2.7.7.4). Catalysed by sulfate adenylyltransferase: KLLA0_E09835g.

Other genes on the map:
* KLLA0_D16731g: uncharacterized protein [K00133; EC 1.2.1.11]

Name of this pathway: Monobactam biosynthesis - Kluyveromyces lactis
KEGG pathway kla00261
Class: Metabolism > Biosynthesis of other secondary metabolites
